Pathway: Cortisol synthesis and secretion - Macrotis lagotis (bilby)
KEGG pathway mlao04927
Organism: Macrotis lagotis (bilby) (Eukaryotes > Animals > Mammals > other Metatheria)
Derived from the reference map by orthology, which does not show that the pathway is active here.
Only part of this genome's gene assignments is listed here.
Class: Organismal Systems > Endocrine system

## Interactions and regulation (reference wiring, genes placed by orthology)
MC2R binds MRAP.
AGTR1 activates GNA11/141496428 [GNAQ].
GNA11/141496428 [GNAQ] activates PLCB4 group (PLCB4, PLCB1, PLCB3, PLCB2).
GNA11/141496428 [GNAQ] indirectly inhibits KCNK2.
PLCB4 group activates D-myo-Inositol 1,4,5-trisphosphate.
D-myo-Inositol 1,4,5-trisphosphate activates ITPR1/ITPR2.
KCNK2 indirectly activates CACNA1G/CACNA1H/CACNA1I.
MC2R activates GNAS.
GNAS activates ADCY1 group (ADCY1, ADCY2, ADCY3, ADCY4, ADCY5, ADCY6, ADCY7, ADCY8, ADCY9).
ADCY1 group activates 3',5'-Cyclic AMP.
3',5'-Cyclic AMP activates PRKACA/PRKACB/141500013 [PKA].
PRKACA/PRKACB/141500013 [PKA] inhibits KCNK2.
PRKACA/PRKACB/141500013 [PKA] activates NR5A1, NR4A1, SP1, PBX1 and CREB1 group (CREB1, ATF2, ATF4, CREB3L2, CREB3, CREB3L3, CREB3L4, CREB3L1, CREB5, ATF6B).
NR5A1 induces expression of CYP17A1, STAR and NCEH1.
CREB1 group induces expression of STAR, CYP17A1 and NCEH1.
PBX1 induces expression of CYP17A1, STAR and NCEH1.
SP1 induces expression of CYP17A1, STAR and NCEH1.
NR4A1 induces expression of CYP17A1, STAR and NCEH1.
NR0B1 inhibits NR5A1.
Calcium cation inhibits KCNK2.

## Genes
CYP11A1 (141520824): cholesterol monooxygenase (side-chain-cleaving) [K00498; EC 1.14.15.6]
CYP17A1 (141521337): steroid 17alpha-monooxygenase / 17alpha-hydroxyprogesterone deacetylase [K00512; EC 1.14.14.19, 1.14.14.32]
CYP21A2 (141523462): steroid 21-monooxygenase [K00513; EC 1.14.14.16]
AGTR1 (141490818): angiotensin II receptor type 1 [K04166]
MC2R (141500762): melanocortin 2 receptor [K04200]
141500013: protein kinase A [K04345; EC 2.7.11.11]
PRKACA (141500440): protein kinase A [K04345; EC 2.7.11.11]
PRKACB (141512685): protein kinase A [K04345; EC 2.7.11.11]
ATF4 (141515428): cyclic AMP-dependent transcription factor ATF-4 [K04374]
ATF2 (141507730): cyclic AMP-dependent transcription factor ATF-2 [K04450]
NR4A1 (141514792): nuclear receptor subfamily 4 group A member 1 [K04465]
GNAS (141504944): guanine nucleotide-binding protein G(s) subunit alpha [K04632]
141496428: guanine nucleotide-binding protein G(q) subunit alpha [K04634]
GNA11 (141501168): guanine nucleotide-binding protein subunit alpha-11 [K04635]
SP1 (141514743): transcription factor Sp1 [K04684]
CACNA1C (141493517): voltage-dependent calcium channel L type alpha-1C [K04850]
CACNA1D (141496630): voltage-dependent calcium channel L type alpha-1D [K04851]
CACNA1F (141498713): voltage-dependent calcium channel L type alpha-1F [K04853]
CACNA1G (141513673): voltage-dependent calcium channel T type alpha-1G [K04854]
CACNA1H (141495603): voltage-dependent calcium channel T type alpha-1H [K04855]
CACNA1I (141512273): voltage-dependent calcium channel T type alpha-1I [K04856]
CACNA1S (141512947): voltage-dependent calcium channel L type alpha-1S [K04857]
KCNA4 (141516525): potassium voltage-gated channel Shaker-related subfamily A member 4 [K04877]
KCNK2 (141513135): potassium channel subfamily K member 2 [K04913]
KCNK3 (141504717): potassium channel subfamily K member 3 [K04914]
ITPR1 (141496290): inositol 1,4,5-triphosphate receptor type 1 [K04958]
ITPR2 (141494213): inositol 1,4,5-triphosphate receptor type 2 [K04959]
PLCB4 (141504452): phosphatidylinositol phospholipase C, beta [K05858; EC 3.1.4.11]
PLCB1 (141504455): phosphatidylinositol phospholipase C, beta [K05858; EC 3.1.4.11]
PLCB3 (141518832): phosphatidylinositol phospholipase C, beta [K05858; EC 3.1.4.11]
PLCB2 (141522028): phosphatidylinositol phospholipase C, beta [K05858; EC 3.1.4.11]
CREB1 (141491015): cyclic AMP-responsive element-binding protein 1 [K05870]
ADCY1 (141496106): adenylate cyclase 1 [K08041; EC 4.6.1.1]
ADCY2 (141496820): adenylate cyclase 2 [K08042; EC 4.6.1.1]
ADCY3 (141504742): adenylate cyclase 3 [K08043; EC 4.6.1.1]
ADCY4 (141521833): adenylate cyclase 4 [K08044; EC 4.6.1.1]
ADCY5 (141507221): adenylate cyclase 5 [K08045; EC 4.6.1.1]
ADCY6 (141514886): adenylate cyclase 6 [K08046; EC 4.6.1.1]
ADCY7 (141505487): adenylate cyclase 7 [K08047; EC 4.6.1.1]
ADCY8 (141499688): adenylate cyclase 8 [K08048; EC 4.6.1.1]
ADCY9 (141495487): adenylate cyclase 9 [K08049; EC 4.6.1.1]
NR5A1 (141505624): steroidogenic factor 1 [K08560]
NR0B1 (141506982): nuclear receptor subfamily 0 group B member 1 [K08562]
CREB5 (141494410): cyclic AMP-responsive element-binding protein 5 [K09047]
CREB3L2 (141492890): cyclic AMP-responsive element-binding protein 3 [K09048]
CREB3 (141495172): cyclic AMP-responsive element-binding protein 3 [K09048]
CREB3L3 (141500643): cyclic AMP-responsive element-binding protein 3 [K09048]
CREB3L4 (141513520): cyclic AMP-responsive element-binding protein 3 [K09048]
CREB3L1 (141518494): cyclic AMP-responsive element-binding protein 3 [K09048]
ATF6B (141523448): cyclic AMP-dependent transcription factor ATF-6 beta [K09049]
PBX1 (141512716): pre-B-cell leukemia transcription factor 1 [K09355]
LDLR (141500330): low-density lipoprotein receptor [K12473]
SCARB1 (141501447): scavenger receptor class B, member 1 [K13885]
NCEH1 (141490728): neutral cholesterol ester hydrolase 1 [K14349; EC 3.1.1.-]
STAR (141503617): steroidogenic acute regulatory protein, mitochondrial [K16931]
PDE8B (141499428): high affinity cAMP-specific and IBMX-insensitive 3',5'-cyclic phosphodiesterase 8 [K18437; EC 3.1.4.53]
PDE8A (141521406): high affinity cAMP-specific and IBMX-insensitive 3',5'-cyclic phosphodiesterase 8 [K18437; EC 3.1.4.53]
MRAP (141506908): melanocortin-2 receptor accessory protein [K22398]
